EMBL GEMs Ralstonia mannitolilytica SN82F48: Glycolysis / Gluconeogenesis
Organism: Ralstonia mannitolilytica SN82F48
21 reactions and 23 genes.
The model file names no subsystems; reactions are grouped by the subsystem or pathway that their identifiers have in BiGG, VMH, KEGG or MetaCyc, so a group may be only a fragment of its pathway.

1. Alcohol dehydrogenase (ethanol, NADP) (ALCD2y), EC 1.1.1.1, 1.1.1.184, 1.1.1.2
   Ethanol + NADP+ <=> Acetaldehyde + H+ + NADPH  (cytosol)
   Genes: TK49_RS18720

2. Enolase (ENO), EC 4.2.1.11
   D-Glycerate 2-phosphate <=> H2O + Phosphoenolpyruvate  (cytosol)
   Genes: eno

3. Pyruvate kinase (PYK), EC 2.7.1.40
   ADP + H+ + Phosphoenolpyruvate => ATP + Pyruvate  (cytosol)
   Genes: pyk or pyk or fabF

4. Pyruvate dehydrogenase (PDH), EC 2.3.1.12
   CoA + NAD+ + Pyruvate => Acetyl-CoA + CO2 + NADH  (cytosol)
   Genes: (lpdA and aceF and aceE) or (lpdA and aceF and aceE)

5. Pyruvate-ferredoxin oxidoreductase (POR_syn), EC 1.2.7.1, 1.2.7.11
   CoA + Pyruvate + 2 Oxidized ferredoxin => Acetyl-CoA + CO2 + H+ + 2 Reduced ferredoxin  (cytosol)

6. Phosphoenolpyruvate synthase (PPS), EC 2.7.9.2
   ATP + H2O + Pyruvate => AMP + 2 H+ + Phosphoenolpyruvate + Phosphate  (cytosol)
   Genes: ppsA or WP_099050683.1

7. Fructose-bisphosphate aldolase (FBA), EC 4.1.2.13
   D-Fructose 1,6-bisphosphate <=> Dihydroxyacetone phosphate + Glyceraldehyde 3-phosphate  (cytosol)
   Genes: fba

8. Triose-phosphate isomerase (TPI), EC 5.3.1.1
   Dihydroxyacetone phosphate <=> Glyceraldehyde 3-phosphate  (cytosol)
   Genes: tpiA

9. Glyceraldehyde-3-phosphate dehydrogenase (GAPD), EC 1.2.1.59
   Glyceraldehyde 3-phosphate + NAD+ + Phosphate <=> 3-Phospho-D-glyceroyl phosphate + H+ + NADH  (cytosol)
   Genes: gap

10. Phosphoglycerate kinase (PGK), EC 2.7.2.3
   3-Phospho-D-glycerate + ATP <=> 3-Phospho-D-glyceroyl phosphate + ADP  (cytosol)
   Genes: TK49_RS06965

11. Fructose-bisphosphatase (FBP), EC 3.1.3.11
   D-Fructose 1,6-bisphosphate + H2O => D-Fructose 6-phosphate + Phosphate  (cytosol)
   Genes: TK49_RS14075

12. Glucose 6 phosphate isomerase (G6PI3), EC 5.3.1.9
   Beta D glucose 6 phosphate <=> D-Fructose 6-phosphate  (cytosol)
   Genes: pgi

13. Glucose-6-phosphate isomerase (PGI), EC 5.3.1.9
   D-Glucose 6-phosphate <=> D-Fructose 6-phosphate  (cytosol)
   Genes: pgi

14. Hexokinase (D-glucose:ATP) (HEX1), EC 2.7.1.2
   ATP + D-Glucose => ADP + D-Glucose 6-phosphate + H+  (cytosol)
   Genes: TK49_RS18585

15. PEPCK re (PEPCK_re), EC 4.1.1.32
   GTP + Oxaloacetate => CO2 + GDP + Phosphoenolpyruvate  (cytosol)
   Genes: TK49_RS03500

16. Phosphoglycerate mutase (PGM), EC 5.4.2.12
   D-Glycerate 2-phosphate <=> 3-Phospho-D-glycerate  (cytosol)
   Genes: TK49_RS17045 or gpmA

17. 1,4-alpha-glucan branching enzyme (glycogen -> bglycogen) (GLBRAN2), EC 2.4.1.18
   Glycogen => Branching glycogen  (cytosol)
   Genes: glgB

18. Glycogen debranching enzyme (bglycogen -> glycogen) (GLDBRAN2), EC 2.4.1.18
   Branching glycogen => Glycogen  (cytosol)
   Genes: glgX

19. Glycogen phosphorylase (GLCP)
   Glycogen + Phosphate => D-Glucose 1-phosphate  (cytosol)

20. Glucose-1-phosphate adenylyltransferase (GLGC), EC 2.7.7.27
   ATP + D-Glucose 1-phosphate + H+ => ADPglucose + Diphosphate  (cytosol)
   Genes: galU

21. Glycogen synthase (ADPGlc) (GLCS1), EC 2.4.1.21
   ADPglucose => ADP + Glycogen + H+  (cytosol)
   Genes: glgA